Organism: Triticum dicoccoides

Inferred computationally, by protein orthology, from the curated rice pathway; names of forms and residue numbers follow that pathway's proteins.

Steps, following the curated links (steps without a link are placed after those that make their inputs):

1. Phosphoglucomutase
Equation: G6P => G1P
Location: cytosol
Catalyst: Homologues of phosphoglucomutase, phosphoglucomutase activity (EC 5.4.2.2)
Where:
  G6P = alpha-D-glucose 6-phosphate(2-)
  G1P = alpha-D-glucose 1-phosphate(2-)
  Homologues of phosphoglucomutase = any of TRIDC4BG007370, TRIDC4AG041680
Follows, from another pathway: UTP--glucose-1-phosphate uridylyltransferase
Next: step 2
Leads on, in another pathway, to: UTP--glucose-1-phosphate uridylyltransferase; alpha-D-glucose 6-phosphate <=> fructose-6-phosphate [cytosol]; ADP-glucose pyrophosphorylase (AGPase); Glucose-1-phosphate adenylyltransferase (amyloplast)

2. UTP--glucose-1-phosphate uridylyltransferase
Equation: G1P + UTP => PPi + UDP-Glc
Location: cytosol
Where:
  UDP-Glc = UDP-alpha-D-glucose(2-)

3. Sucrose-phosphate synthase
Equation: UDP-Glc + Fru(6)P => UDP + sucrose-6-phosphate
Location: cytosol
Catalyst: sucrose-phosphate synthase, sucrose-phosphate synthase activity (EC 2.4.1.14)
Where:
  Fru(6)P = beta-D-fructofuranose 6-phosphate(2-)
  sucrose-6-phosphate = sucrose 6(F)-phosphate
  sucrose-phosphate synthase = any of Homologues of sucrose-phosphate synthase (LOC_OS08G20660.1), Homologues of sucrose-phosphate synthase (LOC_OS02G09170.1), Homologues of sucrose-phosphate synthase (LOC_OS01G69030.1)
  Homologues of sucrose-phosphate synthase (LOC_OS08G20660.1) = any of LOC119274305, LOC119266644
  Homologues of sucrose-phosphate synthase (LOC_OS02G09170.1) = any of TRIDC6BG025850, TRIDC6AG019850
  Homologues of sucrose-phosphate synthase (LOC_OS01G69030.1) = any of LOC119278137, LOC119270082
Follows, from another pathway: UTP--glucose-1-phosphate uridylyltransferase
Next: step 4

4. Sucrose-phosphatase
Equation: H2O + sucrose-6-phosphate => Pi + Suc
Location: cytosol
Catalyst: LOC119298726, sucrose-phosphate phosphatase activity (EC 3.1.3.24)
Where:
  Suc = sucrose

5. Sucrose synthase
Equation: Fru + UDP-Glc => Suc + UDP
Location: cytosol
Catalyst: sucrose synthase, sucrose synthase activity (EC 2.4.1.13)
Where:
  Fru = D-fructose
  sucrose synthase = any of Homologues of sucrose synthase (LOC_OS07G42490.1), Homologues of sucrose synthase (LOC_OS04G24430.1), Homologues of sucrose synthase (LOC_OS02G58480.1), Homologues of sucrose synthase (LOC_OS03G22120.1), Homologues of sucrose synthase (LOC_OS03G28330.1), Homologues of sucrose synthase (LOC_OS06G09450.1)
  Homologues of sucrose synthase (LOC_OS07G42490.1) = any of LOC119353790, LOC119362975
  Homologues of sucrose synthase (LOC_OS04G24430.1) = any of LOC119356081, LOC119365225
  Homologues of sucrose synthase (LOC_OS02G58480.1) = any of LOC119325817, LOC119318722
  Homologues of sucrose synthase (LOC_OS03G22120.1) = any of LOC119296208, TRIDC4AG019990
  Homologues of sucrose synthase (LOC_OS03G28330.1) = any of LOC119331447, LOC119288144
  Homologues of sucrose synthase (LOC_OS06G09450.1) = any of LOC119335297, LOC119327915
Follows, from another pathway: UDP-glucose 4-epimerase; UTP--glucose-1-phosphate uridylyltransferase
Leads on, in another pathway, to: UTP--glucose-1-phosphate uridylyltransferase

Participating genes (21): LOC119266644, LOC119270082, LOC119274305, LOC119278137, LOC119288144, LOC119296208, LOC119298726, LOC119318722, LOC119325817, LOC119327915, LOC119331447, LOC119335297, LOC119353790, LOC119356081, LOC119362975, LOC119365225, TRIDC4AG019990, TRIDC4AG041680, TRIDC4BG007370, TRIDC6AG019850, TRIDC6BG025850

Name of the pathway: Sucrose biosynthesis
Plant Reactome R-TDI-1119465; GO: sucrose biosynthetic process (GO:0005986)

Part of: Carbohydrate metabolism